# RNA degradation - Symbiopectobacterium purcellii
KEGG pathway sym03018
Organism: Symbiopectobacterium purcellii (Prokaryotes > Bacteria > Enterobacteria > Symbiopectobacterium)
Projected from a reference pathway through KEGG orthologs, so not all of it need apply to this organism.
Class: Genetic Information Processing > Folding, sorting and degradation

[Genes]
* rppH (K6K13_19340): RNA pyrophosphohydrolase [K08311; EC 3.6.1.-]
* rne (K6K13_12825): ribonuclease E [K08300; EC 3.1.26.12]
* rhlB (K6K13_22275): ATP-dependent RNA helicase RhlB [K03732; EC 5.6.2.7]
* eno (K6K13_17005): phosphopyruvate hydratase [K01689; EC 4.2.1.11]
* pnp (K6K13_03370): polyribonucleotide nucleotidyltransferase [K00962; EC 2.7.7.8]
* rhlE (K6K13_07835): ATP-dependent RNA helicase RhlE [K11927; EC 5.6.2.7]
* rnr (K6K13_17300): ribonuclease R [K12573; EC 3.1.13.1]
* K6K13_03380: DEAD/DEAH family ATP-dependent RNA helicase [K05592; EC 5.6.2.7]
* recQ (K6K13_22035): ATP-dependent DNA helicase RecQ [K03654; EC 5.6.2.4]
* rho (K6K13_22265): transcription termination factor Rho [K03628]
* pfkA (K6K13_00695): 6-phosphofructokinase [K00850; EC 2.7.1.11]
* dnaK (K6K13_18265): molecular chaperone DnaK [K04043]
* groL (K6K13_02175): chaperonin GroEL [K04077; EC 5.6.1.7]
* hfq (K6K13_05315): RNA chaperone Hfq [K03666]
* ppk1 (K6K13_14885): polyphosphate kinase 1 [K00937; EC 2.7.4.1]
* pcnB (K6K13_15740): polynucleotide adenylyltransferase PcnB [K00970; EC 2.7.7.19]
